# Plant reproduction > flowering > autonomous floral-promotion pathway > flowering time factor (FLK)

Organism: Zea mays
Source: MapMan bin assignment (MapMan store resource 537)

Genes assigned to this bin (2):
- LOC100285239 (uncharacterized LOC100285239)
- LOC100282270 (uncharacterized LOC100282270)

Identifier: 28.1.2.2
Parent bin: Plant reproduction > flowering > autonomous floral-promotion pathway
